Organism: Leifsonia xyli subsp. xyli str. CTCB07. Proteins placed by automatic annotation (unreviewed entries).

Other members. Genes: acpP (Lxx12740, Q6AET1)

Pathway: fatty acid biosynthesis (lipid metabolism) in Leifsonia xyli subsp. xyli str. CTCB07.
